Organism: Hyalomma excavatum. Proteins placed by automatic annotation (unreviewed entries).

Sub-pathway: L-glutamate from L-proline
Step 2 of 2: L-glutamate gamma-semialdehyde dehydrogenase (EC 1.2.1.88). Genes: A0A131XMT9
  L-glutamate 5-semialdehyde + NAD(+) + H2O = L-glutamate + NADH + 2 H(+) [RHEA:30235]

Pathway: L-proline degradation into L-glutamate (amino-acid degradation) in Hyalomma excavatum.
